L-alanine degradation via transaminase pathway in Myotis myotis

Class: Amino-acid degradation. Proteins placed by automatic annotation (unreviewed entries).

Sub-pathway: pyruvate from L-alanine
Step 1 of 1: alanine transaminase (EC 2.6.1.2). Genes: mMyoMyo1_005966 (A0A7J7R3J0), mMyoMyo1_005965 (A0A7J7SBH4)
  L-alanine + 2-oxoglutarate = pyruvate + L-glutamate [RHEA:19453]
